Propanoate metabolism - Microbacterium jiangjiandongii
KEGG pathway mji00640
Organism: Microbacterium jiangjiandongii (Prokaryotes > Bacteria > Actinomycetota > Microbacterium)
The steps and any description are KEGG's general ones. This genome's genes are matched to them by orthology.
Only part of this genome's gene assignments is listed here.
Class: Metabolism > Carbohydrate metabolism

[Reactions]
Propenoyl-CoA <=> 3-Hydroxypropionyl-CoA. 3-Hydroxypropionyl-CoA <=> Propenoyl-CoA + H2O (R03045, EC 4.2.1.17). Catalysed by enoyl-CoA hydratase: QNO14_13565.
(Z)-But-2-ene-1,2,3-tricarboxylate <=> (2S,3R)-3-Hydroxybutane-1,2,3-tricarboxylate. (2S,3R)-3-Hydroxybutane-1,2,3-tricarboxylate <=> (Z)-But-2-ene-1,2,3-tricarboxylate + H2O (R04425, EC 4.2.1.99). Catalysed by aconitate hydratase A / 2-methylisocitrate dehydratase: acnA (QNO14_06515).
(2S,3R)-3-Hydroxybutane-1,2,3-tricarboxylate <=> Succinate. (2S,3R)-3-Hydroxybutane-1,2,3-tricarboxylate <=> Pyruvate + Succinate (R00409, EC 4.1.3.30). Catalysed by methylisocitrate lyase: prpB (QNO14_13830).
Propanoyl-CoA <=> Propionyladenylate. Propionyladenylate + CoA <=> AMP + Propanoyl-CoA (R00926, EC 6.2.1.1). Catalysed by acetyl-CoA synthetase: acs (QNO14_10930).
Propionyladenylate <=> Propanoate. ATP + Propanoate <=> Diphosphate + Propionyladenylate (R01354, EC 6.2.1.1). Catalysed by acetyl-CoA synthetase: acs.
Propanoyl phosphate <=> Propanoyl-CoA. Propanoyl-CoA + Orthophosphate <=> Propanoyl phosphate + CoA (R00921, EC 2.3.1.8). Catalysed by phosphate acetyltransferase: pta (QNO14_11045).
2-Oxobutanoate <=> Propanoyl-CoA. 2-Oxobutanoate + CoA <=> Propanoyl-CoA + Formate (R06987, EC 2.3.1.54). Catalysed by formate C-acetyltransferase: pflB (QNO14_04015).
Thiamin diphosphate + 2-Oxobutanoate => 2-(alpha-Hydroxypropyl)thiamine diphosphate. 2-Oxobutanoate + Thiamin diphosphate <=> 2-(alpha-Hydroxypropyl)thiamine diphosphate + CO2 (R10996, EC 1.2.4.4). Catalysed by 2-oxoisovalerate dehydrogenase E1 component subunit beta: QNO14_05790.
2-(alpha-Hydroxypropyl)thiamine diphosphate + Enzyme N6-(lipoyl)lysine <=> Enzyme N6-(S-propyldihydrolipoyl)lysine + Thiamin diphosphate (R10997, EC 1.2.4.4). Catalysed by 2-oxoisovalerate dehydrogenase E1 component subunit beta: QNO14_05790.
Enzyme N6-(dihydrolipoyl)lysine => Enzyme N6-(lipoyl)lysine. Enzyme N6-(dihydrolipoyl)lysine + NAD+ <=> Enzyme N6-(lipoyl)lysine + NADH + H+ (R07618, EC 1.8.1.4). Catalysed by dihydrolipoyl dehydrogenase: lpdA (QNO14_05120), lpdA (QNO14_06600).
beta-Alanine <=> 3-Oxopropanoate. beta-Alanine + 2-Oxoglutarate <=> 3-Oxopropanoate + L-Glutamate (R00908, EC 2.6.1.19). Catalysed by 4-aminobutyrate aminotransferase / (S)-3-amino-2-methylpropionate transaminase / 5-aminovalerate transaminase: gabT (QNO14_11655).
Succinate <=> Succinyl-CoA. ATP + Succinate + CoA <=> ADP + Orthophosphate + Succinyl-CoA (R00405, EC 6.2.1.5). Catalysed by succinyl-CoA synthetase alpha subunit: sucD (QNO14_02720); succinyl-CoA synthetase beta subunit: sucC (QNO14_02715).

[Modules complete in this genome]
Methylcitrate cycle (M00982)
